pelargonidin conjugates biosynthesis

Organism: Cajanus Cajan
Source: PigeonpeaCyc enzyme list, placed on PMN pathways by enzyme name (computationally predicted pathway/genome database)

Reactions in order:
1. UDP-β-L-rhamnose + pelargonidin-3-O-β-D-glucoside => pelargonidin-3-O-rutinoside + UDP + H+ (EC 2.4.1.-; RXN-7830)
   no enzyme is linked to this step in the database
2. UDP-α-D-glucose + pelargonidin-3-O-rutinoside => pelargonidin-3-O-rutinoside-5-O-β-D-glucoside + UDP + H+ (EC 2.4.1.116; RXN-7832)
   no enzyme is linked to this step in the database
3. pelargonidin-3-O-β-D-glucoside + UDP-α-D-glucose => pelargonidin-3,5-di-O-β-D-glucoside + UDP (EC 2.4.1; RXN-7828)
   no enzyme is linked to this step in the database
4. pelargonidin-3-O-β-D-glucoside + malonyl-CoA => pelargonidin-3-O-(6-O-malonyl-β-D-glucoside) + coenzyme A (EC 2.3.1.171; RXN-7834)
   no enzyme is linked to this step in the database
5. pelargonidin-3-O-β-D-glucoside + (E)-caffeoyl-CoA => pelargonidin 3-O-β-D-caffeoylglucoside + pelargonidin 3-O-β-D-caffeoylglucoside + coenzyme A (EC 2.3.1; RXN-7997)
   no enzyme is linked to this step in the database
6. (E)-4-coumaroyl-CoA + pelargonidin-3-O-β-D-glucoside => pelargonidin 3-O-β-D-p-coumaroylglucoside + coenzyme A (EC 2.3.1.-; RXN-7998)
   enzyme: anthocyanidin 3-O-glucoside 6''-O-acyltransferase, encoded by CAJAN_06230.1

Genes (1): CAJAN_06230.1

Identifier: PWY-5139
Pathway class: Anthocyanin Biosynthesis
Part of: superpathway of anthocyanin biosynthesis (from pelargonidin 3-O-glucoside)
Linked pathways: pelargonidin-3,5-di-O-β-D-glucoside -> salvianin biosynthesis
Expected taxonomic range: Magnoliopsida
Expected taxonomic range: Magnoliopsida
References: PMID 10066805, 10845463, 12481098, 11905966, 751641, 680134

Summary (from the reference record of this pathway):
General background: Anthocyanins are produced in two distinguished sets of reactions, the first one (early-stage) leading to the first stable anthocyanidin, i.e. anthocyanidin-3-O-glucosides (anthocyanin biosynthesis) and the second one (late-stage) comprising further modification of those compounds such as glycosylation, acylation and methylation (this pathway). These late-stage reactions are concerned with fine adjustment for a variety of floral color which is diverse and less understood than the steps involved in the early-stage reactions [PMID 10066805] [PMID 10845463]. The decoration of pelargonidin (this pathway) is typical for a variety of plants such as Perilla frutescens, Verbena hybrida, Silene dioica [PMID 10066805] and Dahlia variabilis [PMID 12481098]. Many of the above mentioned plants are characterized by anthocyanins that are intermediately 5-O-glucosylated. About the pathway: All the modifications of the anthocyanidin-3-O-glucosides contribute to the stability of the anthocyanins and/or the refinement of the colors which appear in flowers and fruits. The 5-O-glucosylation of anthocyanidin-3-O-glucosides, catalyzed by the anthocyanin 5-O-glucosyltransferase (5-GT) does not significantly change the color of anthocyanins but is important for further modification of anthocyanin molecules [PMID 11905966] [PMID 10066805]. It has been discussed that these modifications increase the stability and color variation towards purple hues by inter- and intramolecular stacking of the anthocyanins with polyphenols. A significant contribution to intensification of color and color shift towards blue is accomplished by aromatic acylation with hydroxycinnamic acids of the anthocyanin molecules due to a bathochromic shift. The enzyme catalyzing this step, anthocyanin 3-O-glucoside-6"-O-acyltransferase has been characterized in Perilla frutescens [PMID 10845463]. The exact metabolic succession of aromatic acylation (C-ring 3-position, A-ring 5-position) of the anthocyanin glucosides (mono-, diglucoside) is not known and may depend on the species involved (compare salvianin biosynthesis and gentiodelphin biosynthesis). The other type of acylation that commonly contributes to furnish anthocyanins and many other secondary metabolites, i.e. aliphatic acylation, such as malonylation is thought to enhance pigment solubility in water, protect the anthocyanins from enzymatic degradation and facilitates the uptake of anthocyanins into vacuoles. The malonylation of anthocyanins, for instance catalyzed by the anthocyanidin 3-O-glucoside-6"-O-malonyltransferase [PMID 12481098] generally occurs under strict regiocontrol during the late stage of their biosynthesis. Other modifications of the anthocyanins involve further glycosylations catalyzed by anthocyanidin 3-O-glucoside-6"-O-rhamnosyltransferase and anthocyanidin 3-O-rutinoside-5-O-glucosyltransferase [PMID 751641]. Rhamnosylation appears to be a frequent step altering the structure of compounds and the nucleoside has been shown to be produced in plants, e.g. in red campion [PMID 680134].
